Redox homeostasis > tocopherol biosynthesis > MPBQ-methyltransferase (VTE3)
Lactuca sativa, MapMan bin assignment (PLAZA 5.0)

Identifier: 10.6.4
Parent bin: Redox homeostasis > tocopherol biosynthesis

Genes assigned to this bin (3):
- Lsat_1_v5_gn_8_93841
- Lsat_1_v5_gn_5_184960
- Lsat_1_v5_gn_8_94501
